Organism: Petunia axillaris
Source: MapMan bin assignment (PLAZA 5.0)

A1 (26):
Peaxi162Scf00045g00235, Peaxi162Scf00190g00112, Peaxi162Scf00223g01011, Peaxi162Scf00475g00422, Peaxi162Scf00378g00083, Peaxi162Scf00384g00015, Peaxi162Scf00124g00129, Peaxi162Scf00223g00129, Peaxi162Scf00469g00419, Peaxi162Scf00004g00283, Peaxi162Scf00261g00063, Peaxi162Scf01070g00227, Peaxi162Scf00021g02415, Peaxi162Scf00102g00827, Peaxi162Scf00786g00454, Peaxi162Scf00384g00028, Peaxi162Scf00260g00001, Peaxi162Scf00261g00048, Peaxi162Scf00286g00223, Peaxi162Scf00001g00222, Peaxi162Scf00423g00081, Peaxi162Scf00218g00062, Peaxi162Scf00223g01015, Peaxi162Scf00223g01010, Peaxi162Scf00103g00067,
Peaxi162Scf00049g01720

A2 (21):
Peaxi162Scf00003g04840, Peaxi162Scf00034g02718, Peaxi162Scf00045g02119, Peaxi162Scf00049g00132, Peaxi162Scf00049g01320, Peaxi162Scf00156g01213, Peaxi162Scf00183g00720, Peaxi162Scf00249g00619, Peaxi162Scf00262g00059, Peaxi162Scf00320g00715, Peaxi162Scf00362g01190, Peaxi162Scf00528g00063, Peaxi162Scf00528g00078, Peaxi162Scf00641g00065, Peaxi162Scf00747g00120, Peaxi162Scf00783g00224, Peaxi162Scf00916g00011, Peaxi162Scf00964g00129, Peaxi162Scf00964g00163, Peaxi162Scf00964g00164, Peaxi162Scf00993g00334

C (5):
Peaxi162Scf00245g00317, Peaxi162Scf00089g00126, Peaxi162Scf00536g00512, Peaxi162Scf01356g00004, Peaxi162Scf00032g02416

D (14):
Peaxi162Scf00003g03947, Peaxi162Scf00008g01621, Peaxi162Scf00011g00745, Peaxi162Scf00021g00236, Peaxi162Scf00037g01718, Peaxi162Scf00038g01442, Peaxi162Scf00065g01031, Peaxi162Scf00073g01421, Peaxi162Scf00207g00635, Peaxi162Scf00328g00015, Peaxi162Scf00332g00757, Peaxi162Scf00439g00211, Peaxi162Scf00620g00714, Peaxi162Scf00827g00010

MapMan bin: Lipid metabolism > lipid degradation > phospholipase activities
Identifier: 5.7.2
Parent bin: Lipid metabolism > lipid degradation
Child terms with annotated genes: Lipid metabolism > lipid degradation > phospholipase activities > phospholipase A1 activities (26); Lipid metabolism > lipid degradation > phospholipase activities > phospholipase A2 activities (21); Lipid metabolism > lipid degradation > phospholipase activities > phospholipase C activities (5); Lipid metabolism > lipid degradation > phospholipase activities > phospholipase D activities (14)
